L-phenylalanine biosynthesis in Glycomyces artemisiae

Class: Amino-acid biosynthesis. Proteins placed by automatic annotation (unreviewed entries).

Sub-pathway: phenylpyruvate from prephenate
Step 1 of 1: prephenate dehydratase (EC 4.2.1.51). Genes: pheA (B0I28_102350, A0A2T0US25)
  prephenate + H(+) = 3-phenylpyruvate + CO2 + H2O [RHEA:21648]
